UDP-N-acetyl-alpha-D-glucosamine biosynthesis in Alectoria fallacina

Class: Nucleotide-sugar biosynthesis. Proteins placed by automatic annotation (unreviewed entries).

Sub-pathway: N-acetyl-alpha-D-glucosamine 1-phosphate from alpha-D-glucosamine 6-phosphate (route I)
Step 1 of 2: glucosamine-phosphate N-acetyltransferase (EC 2.3.1.4). Genes: GNA1 (ALECFALPRED_007733, A0A8H3PCV8)
  D-glucosamine 6-phosphate + acetyl-CoA = N-acetyl-D-glucosamine 6-phosphate + CoA + H(+) [RHEA:10292]
Step 2 of 2: phosphoacetylglucosamine mutase (EC 5.4.2.3). Genes: PCM1 (ALECFALPRED_003859, A0A8H3ELI0)
  N-acetyl-alpha-D-glucosamine 1-phosphate = N-acetyl-D-glucosamine 6-phosphate [RHEA:23804]

Sub-pathway: alpha-D-glucosamine 6-phosphate from D-fructose 6-phosphate
Step 1 of 1: glutamine--fructose-6-phosphate transaminase (isomerizing) (EC 2.6.1.16). Genes: GFA1 (ALECFALPRED_007548, A0A8H3GAV5)
  D-fructose 6-phosphate + L-glutamine = D-glucosamine 6-phosphate + L-glutamate [RHEA:13237]

Not placed at a step:
Other members. Genes: ALECFALPRED_004171 (A0A8H3II57), ALECFALPRED_009563 (A0A8H3J7J4)
